Pathway: Pantothenate and CoA biosynthesis - Sulfitobacter indolifex
KEGG pathway sinl00770
Organism: Sulfitobacter indolifex (Prokaryotes > Bacteria > Alphaproteobacteria > Sulfitobacter)
Genes are placed on KEGG's reference pathway by orthology. The organism may not use every step.
Class: Metabolism > Metabolism of cofactors and vitamins

## Coenzyme A biosynthesis, pantothenate => CoA (module M00120, complete in this genome)
1) Pantothenate => D-4'-Phosphopantothenate. ATP + Pantothenate <=> ADP + D-4'-Phosphopantothenate (R03018, EC 2.7.1.33). Catalysed by type III pantothenate kinase: coaX (DSM14862_01187).
2) D-4'-Phosphopantothenate => (R)-4'-Phosphopantothenoyl-L-cysteine. CTP + D-4'-Phosphopantothenate + L-Cysteine <=> CMP + Diphosphate + (R)-4'-Phosphopantothenoyl-L-cysteine (R04231, EC 6.3.2.5). Catalysed by phosphopantothenoylcysteine decarboxylase / phosphopantothenate---cysteine ligase: coaBC (DSM14862_02904).
3) (R)-4'-Phosphopantothenoyl-L-cysteine => Pantetheine 4'-phosphate. (R)-4'-Phosphopantothenoyl-L-cysteine <=> Pantetheine 4'-phosphate + CO2 (R03269, EC 4.1.1.36). Catalysed by phosphopantothenoylcysteine decarboxylase / phosphopantothenate---cysteine ligase: coaBC.
4) Pantetheine 4'-phosphate <=> Dephospho-CoA. ATP + Pantetheine 4'-phosphate <=> Diphosphate + Dephospho-CoA (R03035, EC 2.7.7.3). Catalysed by pantetheine-phosphate adenylyltransferase: coaD (DSM14862_01796).
5) Dephospho-CoA => CoA. ATP + Dephospho-CoA <=> ADP + CoA (R00130, EC 2.7.1.24). Catalysed by dephospho-CoA kinase: coaE (DSM14862_00082).

## Pyrimidine degradation, uracil => beta-alanine, thymine => 3-aminoisobutanoate (module M00046, complete in this genome)
1) Uracil <=> 5,6-Dihydrouracil. 5,6-Dihydrouracil + NAD+ <=> Uracil + NADH + H+ (R00977, EC 1.3.1.1). Catalysed by dihydropyrimidine dehydrogenase (NAD+) subunit PreT: preT (DSM14862_02876); dihydropyrimidine dehydrogenase (NAD+) subunit PreA: preA (DSM14862_02875).
2) 5,6-Dihydrouracil => 3-Ureidopropionate. 5,6-Dihydrouracil + H2O <=> 3-Ureidopropionate (R02269, EC 3.5.2.2). Catalysed by dihydropyrimidinase: DSM14862_02828, dht (DSM14862_02871).
3) 3-Ureidopropionate => beta-Alanine. 3-Ureidopropionate + H2O <=> beta-Alanine + CO2 + Ammonia (R00905, EC 3.5.1.6). Catalysed by beta-ureidopropionase / N-carbamoyl-L-amino-acid hydrolase: amaB (DSM14862_00460), hyuC (DSM14862_02872).
4) New starting compound: Thymine => (R)-5,6-Dihydrothymine. (R)-5,6-Dihydrothymine + NAD+ <=> Thymine + NADH + H+ (R11026, EC 1.3.1.1). Catalysed by dihydropyrimidine dehydrogenase (NAD+) subunit PreT: preT; dihydropyrimidine dehydrogenase (NAD+) subunit PreA: preA.
5) (R)-5,6-Dihydrothymine => (R)-3-Ureidoisobutyrate. (R)-5,6-Dihydrothymine + H2O <=> (R)-3-Ureidoisobutyrate (R03055, EC 3.5.2.2). Catalysed by dihydropyrimidinase: DSM14862_02828, dht.
6) (R)-3-Ureidoisobutyrate => (R)-3-Amino-2-methylpropanoate. (R)-3-Ureidoisobutyrate + H2O <=> (R)-3-Amino-2-methylpropanoate + CO2 + Ammonia (R04666, EC 3.5.1.6). Catalysed by beta-ureidopropionase / N-carbamoyl-L-amino-acid hydrolase: amaB, hyuC.

## Further reactions
2-Dehydropantoate <=> (R)-Pantoate. (R)-Pantoate + NADP+ <=> 2-Dehydropantoate + NADPH + H+ (R02472, EC 1.1.1.169). Catalysed by 2-dehydropantoate 2-reductase: DSM14862_02303.
L-Valine <=> 3-Methyl-2-oxobutanoic acid. L-Valine + 2-Oxoglutarate <=> 3-Methyl-2-oxobutanoic acid + L-Glutamate (R01214, EC 2.6.1.42). Catalysed by branched-chain amino acid aminotransferase: ilvE_1 (DSM14862_00258), ilvE_2 (DSM14862_02459).
3-Aminopropanal => beta-Alanine. 3-Aminopropanal + NAD+ + H2O <=> beta-Alanine + NADH + H+ (R00904, EC 1.2.1.3). Catalysed by aldehyde dehydrogenase (NAD+): aldA (DSM14862_00442), ald_1 (DSM14862_01305), betB_2 (DSM14862_03867).
Pantetheine 4'-phosphate <=> Dephospho-CoA. Dephospho-CoA + H2O <=> Pantetheine 4'-phosphate + AMP (R03036, EC 3.6.1.9). Catalysed by nucleoside triphosphate diphosphatase: mazG (DSM14862_01632).
CoA + Apo-[acyl-carrier protein] => Acyl-carrier protein + Adenosine 3',5'-bisphosphate. CoA + Apo-[acyl-carrier protein] <=> Adenosine 3',5'-bisphosphate + Acyl-carrier protein (R01625, EC 2.7.8.7). Catalysed by holo-[acyl-carrier protein] synthase: acpS (DSM14862_03074).
Pyruvate => (S)-2-Acetolactate. (S)-2-Acetolactate + CO2 <=> 2 Pyruvate (R00226, EC 2.2.1.6). Catalysed by acetolactate synthase I/II/III large subunit: ilvI (DSM14862_01252), ilvX (DSM14862_02609), aruI (DSM14862_02674), ilvB (DSM14862_03785), ilvG (DSM14862_03985); acetolactate synthase I/III small subunit: ilvH (DSM14862_01251).
(S)-2-Acetolactate => (R)-2,3-Dihydroxy-3-methylbutanoate. (R)-2,3-Dihydroxy-3-methylbutanoate + NADP+ <=> (S)-2-Acetolactate + NADPH + H+ (R04439, EC 1.1.1.86). Catalysed by ketol-acid reductoisomerase: ilvC (DSM14862_01070).
(R)-2,3-Dihydroxy-3-methylbutanoate => 3-Methyl-2-oxobutanoic acid. (R)-2,3-Dihydroxy-3-methylbutanoate <=> 3-Methyl-2-oxobutanoic acid + H2O (R04441, EC 4.2.1.9). Catalysed by dihydroxy-acid dehydratase: ilvD_1 (DSM14862_03133), ilvD_2 (DSM14862_03492).
Pantetheine => Pantetheine 4'-phosphate. ATP + Pantetheine <=> ADP + Pantetheine 4'-phosphate (R02971, EC 2.7.1.33). Catalysed by type III pantothenate kinase: coaX.
N-((R)-Pantothenoyl)-L-cysteine => (R)-4'-Phosphopantothenoyl-L-cysteine. ATP + N-((R)-Pantothenoyl)-L-cysteine <=> ADP + (R)-4'-Phosphopantothenoyl-L-cysteine (R04391, EC 2.7.1.33). Catalysed by type III pantothenate kinase: coaX.

## Modules complete in this genome
Valine/isoleucine biosynthesis, pyruvate => valine / 2-oxobutanoate => isoleucine (M00019)
Pyrimidine degradation, uracil => beta-alanine, thymine => 3-aminoisobutanoate (M00046)
Coenzyme A biosynthesis, pantothenate => CoA (M00120)
